Organism: Desulfosarcina alkanivorans. Proteins placed by automatic annotation (unreviewed entries).

Sub-pathway: 5-phospho-alpha-D-ribose 1-diphosphate from D-ribose 5-phosphate (route I)
Step 1 of 1: ribose-phosphate diphosphokinase (EC 2.7.6.1). Genes: prsA (DSCA_56480, A0A5K7YSV4)
  D-ribose 5-phosphate + ATP = 5-phospho-alpha-D-ribose 1-diphosphate + AMP + H(+) [RHEA:15609]

Pathway: 5-phospho-alpha-D-ribose 1-diphosphate biosynthesis (metabolic intermediate biosynthesis) in Desulfosarcina alkanivorans.
